fatty acid beta-oxidation II (peroxisome) in Microvirga mediterraneensis
Subsystem of 2754695.3 (emmamglass/ProbioticsAndWomensHealth), a genome-scale metabolic model of Microvirga mediterraneensis. It holds 3 reactions and 6 genes.
The model file names no subsystems; reactions are grouped by the subsystem or pathway that their identifiers have in BiGG, VMH, KEGG or MetaCyc, so a group may be only a fragment of its pathway.
Gene identifiers with a prefix, such as moc:BB934_20045, appear to be sequence matches in KEGG and can belong to other species.

1. Acyl-Coa Oxidase (rxn35692_c), EC 1.3.3.6
   Myristoyl-CoA + O2 → H2O2 + (2E)-Tetradecenoyl-CoA  (cytosol)
   Genes: moc:BB934_20045 or rpt:Rpal_0885 or moc:BB934_05705 or eke:EK0264_13625

2. Acyl-Coa Oxidase (rxn35691_c), EC 1.3.3.6
   Palmitoyl-CoA + O2 → H2O2 + (2E)-Hexadecenoyl-CoA  (cytosol)
   Genes: moc:BB934_20045 or rpt:Rpal_0885 or moc:BB934_05705 or eke:EK0264_13625

3. Acyl-Coa Oxidase (rxn35693_c), EC 1.3.3.6
   Hexanoyl-CoA + O2 → H2O2 + (2E)-Hexenoyl-CoA  (cytosol)
   Genes: moc:BB934_20045 or rpt:Rpal_0885 or bmb:BruAb1_1314 or moc:BB934_05705 or eke:EK0264_13625 or fnu:FN1424

Genes: moc:BB934_20045, rpt:Rpal_0885, moc:BB934_05705, eke:EK0264_13625, bmb:BruAb1_1314, fnu:FN1424